Protein translocation > mitochondrion > outer mitochondrion membrane TOM translocation system > regulatory component Tom5
Beta vulgaris subsp. vulgaris, MapMan bin assignment (MapMan store resource 534)

Identifier: 23.2.1.5
Parent bin: Protein translocation > mitochondrion > outer mitochondrion membrane TOM translocation system

Genes assigned to this bin (1):
- bv5_123690_oeah
